Organism: Streptomyces cupreus. Proteins placed by automatic annotation (unreviewed entries).

Sub-pathway: heme O from protoheme
Step 1 of 1: heme o synthase (EC 2.5.1.141). Genes: ctaB (H4N64_08870, A0A7X1J164)
  heme b + (2E,6E)-farnesyl diphosphate + H2O = Fe(II)-heme o + diphosphate [RHEA:28070]

Pathway: heme O biosynthesis (porphyrin-containing compound metabolism) in Streptomyces cupreus.
